AMP biosynthesis via salvage pathway in Agrobacterium tumefaciens str. B6

Class: Purine metabolism. Proteins placed by automatic annotation (unreviewed entries).

Sub-pathway: AMP from ADP
Step 1 of 1: adenylate kinase (EC 2.7.4.3). Genes: adk (AGR4A_Cc190197, A0A822UYN9)
  AMP + ATP = 2 ADP [RHEA:12973]

Sub-pathway: AMP from adenine
Step 1 of 1: adenine phosphoribosyltransferase (EC 2.4.2.7). Genes: apt (AGR4A_Cc210119, A0A822UXK1)
  AMP + diphosphate = 5-phospho-alpha-D-ribose 1-diphosphate + adenine [RHEA:16609]
